EMBL GEMs Idiomarina sediminum DSM 21906: Lipopolysaccharide Biosynthesis / Recycling
Organism: Idiomarina sediminum DSM 21906
20 reactions and 21 genes.
The model file names no subsystems; reactions are grouped by the subsystem or pathway that their identifiers have in BiGG, VMH, KEGG or MetaCyc, so a group may be only a fragment of its pathway.

1. KDO(2)-lipid IV A transport via ABC system (periplasm to extracellular)
   ATP [cytosol] + H2O [cytosol] + KDO(2)-lipid IV(A) [periplasm] → ADP [cytosol] + H+ [cytosol] + Phosphate [cytosol] + KDO(2)-lipid IV(A) [extracellular space]
   Genes: WP_026860430.1 and WP_026861442.1 and WP_026861443.1 and WP_034727184.1 and WP_084616822.1

2. 3-deoxy -D-manno-octulosonic -acid 8-phosphate synthase, EC 2.5.1.55
   D-Arabinose 5-phosphate + H2O + Phosphoenolpyruvate → 3-Deoxy-D-manno-octulosonate 8-phosphate + Phosphate  (cytosol)
   Genes: WP_026861905.1

3. 3-deoxy-manno-octulosonate-8-phosphatase, EC 3.1.3.45
   H2O + 3-Deoxy-D-manno-octulosonate 8-phosphate → 3-Deoxy-D-manno-2-octulosonate + Phosphate  (cytosol)
   Genes: WP_026861444.1

4. 3-deoxy-manno-octulosonate cytidylyltransferase, EC 2.7.7.38
   CTP + 3-Deoxy-D-manno-2-octulosonate → CMP-3-deoxy-D-manno-octulosonate + Diphosphate  (cytosol)
   Genes: WP_026860230.1

5. 3-deoxy-D-manno-octulosonic acid transferase, EC 2.4.99.12
   CMP-3-deoxy-D-manno-octulosonate + 2,3,2'3'-Tetrakis(beta-hydroxymyristoyl)-D-glucosaminyl-1,6-beta-D-glucosamine 1,4'-bisphosphate → CMP + H+ + KDO-lipid IV(A)  (cytosol)
   Genes: WP_026860468.1

6. 3-deoxy-D-manno-octulosonic acid transferase, EC 2.4.99.13
   CMP-3-deoxy-D-manno-octulosonate + KDO-lipid IV(A) → CMP + H+ + KDO(2)-lipid IV(A)  (cytosol)
   Genes: WP_026860468.1

7. Endotoxin Synthesis (lauroyl transferase), EC 2.3.1.241
   Dodecanoyl-ACP (n-C12:0ACP) + KDO(2)-lipid IV(A) → Acyl carrier protein + KDO(2)-lipid IV(A) with laurate  (cytosol)
   Genes: WP_026860443.1

8. UDP-N-acetylglucosamine acyltransferase, EC 2.3.1.129
   (R)-3-Hydroxytetradecanoyl-[acyl-carrier protein] + UDP-N-acetyl-D-glucosamine ⇌ Acyl carrier protein + UDP-3-O-(3-hydroxytetradecanoyl)-N-acetylglucosamine  (cytosol)
   Genes: WP_026862075.1 or (WP_026862075.1 and WP_026862150.1)

9. UDP-3-O-acetylglucosamine deacetylase, EC 3.5.1.108
   H2O + UDP-3-O-(3-hydroxytetradecanoyl)-N-acetylglucosamine → Acetate + UDP-3-O-(3-hydroxytetradecanoyl)-D-glucosamine  (cytosol)
   Genes: WP_026861481.1

10. UDP-3-O-(3-hydroxymyristoyl)glucosamine acyltransferase, EC 2.3.1.191
   (R)-3-Hydroxytetradecanoyl-[acyl-carrier protein] + UDP-3-O-(3-hydroxytetradecanoyl)-D-glucosamine → Acyl carrier protein + H+ + UDP-2,3-bis(3-hydroxytetradecanoyl)glucosamine  (cytosol)
   Genes: WP_026862073.1

11. Lipid A disaccaride synthase, EC 2.4.1.182
   2,3-Bis(3-hydroxytetradecanoyl)-beta-D-glucosaminyl 1-phosphate + UDP-2,3-bis(3-hydroxytetradecanoyl)glucosamine → H+ + Lipid A Disaccharide + UDP  (cytosol)
   Genes: WP_026862076.1

12. Tetraacyldisaccharide 4'kinase, EC 2.7.1.130
   ATP + Lipid A Disaccharide → ADP + H+ + 2,3,2'3'-Tetrakis(beta-hydroxymyristoyl)-D-glucosaminyl-1,6-beta-D-glucosamine 1,4'-bisphosphate  (cytosol)
   Genes: WP_026860232.1

13. UDP-sugar hydrolase, EC 3.6.1.54
   H2O + UDP-2,3-bis(3-hydroxytetradecanoyl)glucosamine → 2 H+ + 2,3-Bis(3-hydroxytetradecanoyl)-beta-D-glucosaminyl 1-phosphate + UMP  (cytosol)
   Genes: WP_026860845.1 or WP_026861791.1 or WP_051206995.1

14. Endotoxin Synthesis (myristoyl transferase), EC 2.3.1.243
   KDO(2)-lipid IV(A) with laurate + Myristoyl-ACP (n-C14:0ACP) → Acyl carrier protein + KDO(2)-lipid (A)  (cytosol)

15. Lipid A transport via ABC system (periplasm)
   ATP [cytosol] + H2O [cytosol] + KDO(2)-lipid (A) [cytosol] → ADP [cytosol] + H+ [cytosol] + Phosphate [cytosol] + KDO(2)-lipid (A) [periplasm]
   Genes: WP_026860233.1 or WP_026862253.1

16. Lipid A transport via ABC system (periplasm to extracellular)
   ATP [cytosol] + H2O [cytosol] + KDO(2)-lipid (A) [periplasm] → ADP [cytosol] + H+ [cytosol] + Phosphate [cytosol] + KDO(2)-lipid (A) [extracellular space]
   Genes: WP_026860430.1 and WP_026861442.1 and WP_026861443.1 and WP_034727184.1 and WP_084616822.1

17. Endotoxin Synthesis (palmitoleoyl ACP)
   Cis-hexadec-9-enoyl-[acyl-carrier protein] (n-C16:1) + KDO(2)-lipid IV(A) → Acyl carrier protein + KDO(2)-lipid IV(A) with palmitoleoyl  (cytosol)
   Genes: WP_026860443.1

18. Endotoxin Synthesis (myristoyl transferase)
   KDO(2)-lipid IV(A) with palmitoleoyl + Myristoyl-ACP (n-C14:0ACP) → Acyl carrier protein + Cold adapted KDO(2)-lipid (A)  (cytosol)

19. Lipid (cold) A transport via ABC system (periplasm)
   ATP [cytosol] + H2O [cytosol] + Cold adapted KDO(2)-lipid (A) [cytosol] → ADP [cytosol] + H+ [cytosol] + Phosphate [cytosol] + Cold adapted KDO(2)-lipid (A) [periplasm]
   Genes: WP_026860233.1

20. Cold lipid A transport via ABC system (periplasm to extracellular)
   ATP [cytosol] + H2O [cytosol] + Cold adapted KDO(2)-lipid (A) [periplasm] → ADP [cytosol] + H+ [cytosol] + Phosphate [cytosol] + Cold adapted KDO(2)-lipid (A) [extracellular space]
   Genes: WP_026860430.1 and WP_026861442.1 and WP_026861443.1 and WP_034727184.1 and WP_084616822.1

Genes: WP_026860430.1, WP_026861442.1, WP_026861443.1, WP_034727184.1, WP_084616822.1, WP_026860443.1, WP_026860230.1, WP_026861444.1, WP_026861905.1, WP_026860233.1, WP_026862253.1, WP_026862076.1, WP_026860468.1, WP_026860232.1, WP_026862073.1, WP_026862075.1, WP_026862150.1, WP_026861481.1, WP_026860845.1, WP_026861791.1, WP_051206995.1